AGORA2 Lactobacillus amylolyticus DSM 11664: Vitamin B12 metabolism
Organism: Lactobacillus amylolyticus DSM 11664
4 reactions and 3 genes.
Reactions are grouped by the subsystem they have in other AGORA2 strains.

reaction | equation | compartment | EC | gene rule | PMID
CBIAT: Cobinamide adenyltransferase | ATP + Cobinamide + proton ⇌ Adenosyl cobinamide + triphosphate(5-) | cytoplasm | 2.5.1.17 | 585524.3.peg.132 | -
CBLAT: cob(I)alamin adenosyltransferase | ATP + Cob(I)alamin + proton ⇌ Adenosylcobalamin + triphosphate(5-) | cytoplasm | 2.5.1.17 | 585524.3.peg.132 | -
CYRDAAT: cob(I)yrinic acid a,c-diamide adenosyltransferase | ATP + Cob(I)yrinate a,c diamide + proton → Adenosyl cobyrinate diamide + triphosphate(5-) | cytoplasm | 2.5.1.17 | 585524.3.132_31.peg | -
ADCYRS: adenosylcobyric acid synthase (glutamine-hydrolysing) | Adenosyl cobyrinate diamide + 4 ATP + 4 L-glutamine + 4 Water → adenosyl-cobyric acid + 4 ADP + 4 L-glutamate + 4 proton + 4 hydrogenphosphate | cytoplasm | 6.3.5.10 | 585524.3.1051.peg | -

Genes: 585524.3.1051.peg, 585524.3.peg.132, 585524.3.132_31.peg